Organism: Lupinus albus
Source: MapMan bin assignment (PLAZA 5.0)

Genes assigned to this bin (3):
- Lalb_Chr06g0172271
- Lalb_Chr07g0183311
- Lalb_Chr12g0202151

MapMan bin: Protein homeostasis > ubiquitin-proteasome system > 26S proteasome > 20S core particle > beta-type components > component beta type-5
Identifier: 19.2.5.1.2.5
Parent bin: Protein homeostasis > ubiquitin-proteasome system > 26S proteasome > 20S core particle > beta-type components
